KBase model GCF_000015005.1: Transport
Organism: Mycolicibacterium smegmatis MC2 155
76 reactions and 109 genes.
The model file names no subsystems; reactions are grouped by the subsystem or pathway that their identifiers have in BiGG, VMH, KEGG or MetaCyc, so a group may be only a fragment of its pathway.

- H+ [extracellular space] + Fumarate [extracellular space] <-> H+ [cytosol] + Fumarate [cytosol]. Transport of dicarboxylates, extracellular (EC 2.A.56.-.-), encoded by (MSMEG_3348 and MSMEG_6844) or MSMEG_5302.
- Succinate [extracellular space] + H+ [extracellular space] <-> Succinate [cytosol] + H+ [cytosol]. Transport of succinate, extracellular (EC 2.A.56.-.-), encoded by (MSMEG_3348 and MSMEG_6844) or MSMEG_5302.
- H2O [cytosol] + ATP [cytosol] + L-methionine R-oxide [extracellular space] -> ADP [cytosol] + Phosphate [cytosol] + H+ [cytosol] + L-methionine R-oxide [cytosol]. L-methionine R-oxide transport via ABC system, encoded by MSMEG_3057 and MSMEG_3058 and MSMEG_5809 and MSMEG_5808.
- H2O [cytosol] + ATP [cytosol] + Pb [cytosol] -> ADP [cytosol] + Phosphate [cytosol] + H+ [cytosol] + Pb [extracellular space]. Lead (Pb+2) ABC transporter, encoded by MSMEG_5014 and MSMEG_5403.
- Glycine [extracellular space] + H+ [extracellular space] <-> Glycine [cytosol] + H+ [cytosol]. glycine transport in/out via proton symport (EC 2.A.3.1.-), encoded by MSMEG_3587.
- H2O [cytosol] + ATP [cytosol] + L-alanylglycine [extracellular space] -> ADP [cytosol] + Phosphate [cytosol] + H+ [cytosol] + L-alanylglycine [cytosol]. oligopeptide-transporting ATPase (EC 3.6.3.23, 3.A.1.5.-), encoded by (MSMEG_4357 and MSMEG_6120 and MSMEG_0639) or (MSMEG_4996 and MSMEG_4387) or (MSMEG_6121 and MSMEG_0640) or (MSMEG_1084 and MSMEG_4354 and MSMEG_6865) or (MSMEG_4385 and MSMEG_4101 and MSMEG_0643 and MSMEG_4545 and MSMEG_4999).
- H2O [cytosol] + ATP [cytosol] + ala-L-Thr-L [extracellular space] -> ADP [cytosol] + Phosphate [cytosol] + H+ [cytosol] + ala-L-Thr-L [cytosol]. Dipeptide transport via ABC system (ala-thr) (EC 3.A.1.5.-), encoded by (MSMEG_0639 and MSMEG_6120 and MSMEG_4357) or (MSMEG_4996 and MSMEG_4387) or (MSMEG_6121 and MSMEG_0640) or (MSMEG_1084 and MSMEG_4354 and MSMEG_6865) or (MSMEG_4385 and MSMEG_4101 and MSMEG_0643 and MSMEG_4545 and MSMEG_4999).
- PPi [cytosol] + H+ [cytosol] -> PPi [extracellular space] + H+ [extracellular space]. phosphate ABC transporter permease protein, encoded by MSMEG_1064.
- H2O [cytosol] + ATP [cytosol] + ala-L-glu-L [extracellular space] -> ADP [cytosol] + Phosphate [cytosol] + H+ [cytosol] + ala-L-glu-L [cytosol]. Dipeptide transport via ABC system (ala-glu) (EC 3.A.1.5.-), encoded by (MSMEG_4357 and MSMEG_6120 and MSMEG_0639) or (MSMEG_4996 and MSMEG_4387) or (MSMEG_6121 and MSMEG_0640) or (MSMEG_1084 and MSMEG_4354 and MSMEG_6865) or (MSMEG_4385 and MSMEG_4101 and MSMEG_0643 and MSMEG_4545 and MSMEG_4999).
- Phosphoenolpyruvate [cytosol] + Salicin [extracellular space] <-> Pyruvate [cytosol] + Salicin-6P [cytosol]. salicin transport via PEP:Pyr PTS, encoded by MSMEG_0088.
- H2O [cytosol] + ATP [cytosol] + Cys-Gly [extracellular space] -> ADP [cytosol] + Phosphate [cytosol] + H+ [cytosol] + Cys-Gly [cytosol]. oligopeptide-transporting ATPase (EC 3.6.3.23, 3.A.1.5.-), encoded by (MSMEG_0639 and MSMEG_6120 and MSMEG_4357) or (MSMEG_4996 and MSMEG_4387) or (MSMEG_6121 and MSMEG_0640) or (MSMEG_1084 and MSMEG_4354 and MSMEG_6865) or (MSMEG_4385 and MSMEG_4101 and MSMEG_0643 and MSMEG_4545 and MSMEG_4999).
- NH3 [extracellular space] <-> NH3 [cytosol]. Ammonia transport via diffusion, encoded by MSMEG_4635 and MSMEG_2425 and MSMEG_6259.
- H2O [cytosol] + ATP [cytosol] + hexanesulfonate [extracellular space] -> ADP [cytosol] + Phosphate [cytosol] + H+ [cytosol] + hexanesulfonate [cytosol]. hexanesulfonate transport via ABC system, encoded by MSMEG_3853 and MSMEG_0551 and MSMEG_5530 and MSMEG_4520 and MSMEG_4587 and MSMEG_5531 and MSMEG_5529 and MSMEG_0550 and MSMEG_3852 and MSMEG_4588 and MSMEG_0549 and MSMEG_3854.
- H2O [cytosol] + ATP [cytosol] + Gly-Met [extracellular space] -> ADP [cytosol] + Phosphate [cytosol] + H+ [cytosol] + Gly-Met [cytosol]. oligopeptide-transporting ATPase (EC 3.6.3.23, 3.A.1.5.-), encoded by (MSMEG_4357 and MSMEG_6120 and MSMEG_0639) or (MSMEG_4996 and MSMEG_4387) or (MSMEG_6121 and MSMEG_0640) or (MSMEG_1084 and MSMEG_4354 and MSMEG_6865) or (MSMEG_4385 and MSMEG_4101 and MSMEG_0643 and MSMEG_4545 and MSMEG_4999).
- H+ [extracellular space] + GABA [extracellular space] <-> H+ [cytosol] + GABA [cytosol]. Proline-specific permease, encoded by MSMEG_5473.
- 0.5 O2 [cytosol] + 2.5 H+ [cytosol] + Ubiquinol-8 [cytosol] -> H2O [cytosol] + 2.5 H+ [extracellular space] + Ubiquinone-8 [cytosol]. cytochrome oxidase bo3 (ubiquinol-8: 2.5 protons), encoded by (MSMEG_3232 and MSMEG_3233 and MSMEG_5605 and MSMEG_5606) or MSMEG_1672 or (MSMEG_4263 and MSMEG_4262) or MSMEG_3231.
- H2O [cytosol] + ATP [cytosol] + ala-L-asp-L [extracellular space] -> ADP [cytosol] + Phosphate [cytosol] + H+ [cytosol] + ala-L-asp-L [cytosol]. oligopeptide-transporting ATPase (EC 3.6.3.23, 3.A.1.5.-), encoded by (MSMEG_4357 and MSMEG_6120 and MSMEG_0639) or (MSMEG_4996 and MSMEG_4387) or (MSMEG_6121 and MSMEG_0640) or (MSMEG_1084 and MSMEG_4354 and MSMEG_6865) or (MSMEG_4385 and MSMEG_4101 and MSMEG_0643 and MSMEG_4545 and MSMEG_4999).
- H2O [cytosol] + ATP [cytosol] + Gly-Phe [extracellular space] -> ADP [cytosol] + Phosphate [cytosol] + H+ [cytosol] + Gly-Phe [cytosol]. Gly-Phe ABC transporters (EC 3.A.1.5.-), encoded by (MSMEG_0639 and MSMEG_6120 and MSMEG_4357) or (MSMEG_4996 and MSMEG_4387) or (MSMEG_6121 and MSMEG_0640) or (MSMEG_1084 and MSMEG_4354 and MSMEG_6865) or (MSMEG_4385 and MSMEG_4101 and MSMEG_0643 and MSMEG_4545 and MSMEG_4999).
- H+ [extracellular space] + D-Serine [extracellular space] <-> H+ [cytosol] + D-Serine [cytosol]. D-serine transport via proton symport (EC 2.A.3.1.-), encoded by MSMEG_3587.
- L-Serine [extracellular space] + H+ [extracellular space] <-> L-Serine [cytosol] + H+ [cytosol]. SERt2 (EC 2.A.42.-.-), encoded by MSMEG_3587.
- H2O [cytosol] + ATP [cytosol] + Gly-Cys [extracellular space] -> ADP [cytosol] + Phosphate [cytosol] + H+ [cytosol] + Gly-Cys [cytosol]. Gly-Cys ABC transporters (EC 3.A.1.5.-), encoded by (MSMEG_0639 and MSMEG_6120 and MSMEG_4357) or (MSMEG_4996 and MSMEG_4387) or (MSMEG_6121 and MSMEG_0640) or (MSMEG_1084 and MSMEG_4354 and MSMEG_6865) or (MSMEG_4385 and MSMEG_4101 and MSMEG_0643 and MSMEG_4545 and MSMEG_4999).
- H+ [extracellular space] + XAN [extracellular space] <-> H+ [cytosol] + XAN [cytosol]. Xanthine ion-coupled transport (EC 2.A.40.-.-), encoded by MSMEG_2570 and MSMEG_1293.
- H2O [cytosol] + ATP [cytosol] + Gly-Gln [extracellular space] -> ADP [cytosol] + Phosphate [cytosol] + H+ [cytosol] + Gly-Gln [cytosol]. oligopeptide-transporting ATPase (EC 3.6.3.23, 3.A.1.5.-), encoded by (MSMEG_0639 and MSMEG_6120 and MSMEG_4357) or (MSMEG_4996 and MSMEG_4387) or (MSMEG_6121 and MSMEG_0640) or (MSMEG_1084 and MSMEG_4354 and MSMEG_6865) or (MSMEG_4385 and MSMEG_4101 and MSMEG_0643 and MSMEG_4545 and MSMEG_4999).
- H+ [extracellular space] + Allantoin [extracellular space] <-> H+ [cytosol] + Allantoin [cytosol]. allantoin transport in via proton symport, encoded by MSMEG_1177 and MSMEG_3402 and MSMEG_5730 and MSMEG_6660 and MSMEG_4458 and MSMEG_5653 and MSMEG_3556 and MSMEG_2972.
- H2O [cytosol] + ATP [cytosol] + 2 Citrate [extracellular space] + fe3 [extracellular space] -> ADP [cytosol] + Phosphate [cytosol] + H+ [cytosol] + 2 Citrate [cytosol] + fe3 [cytosol]. iron (III) dicitrate transport via ABC system, encoded by MSMEG_2319 and MSMEG_1039.
- H2O [cytosol] + ATP [cytosol] + Vitamin B12r [extracellular space] -> ADP [cytosol] + Phosphate [cytosol] + H+ [cytosol] + Vitamin B12r [cytosol]. ATP phosphohydrolase (vitamin B12-importing) (EC 3.6.3.33), encoded by MSMEG_6064.
- H+ [extracellular space] + D-Alanine [extracellular space] <-> H+ [cytosol] + D-Alanine [cytosol]. D-alanine transport via proton symport (EC 2.A.3.1.-), encoded by MSMEG_3587 or MSMEG_3587.
- H+ [extracellular space] + Cytosine [extracellular space] <-> H+ [cytosol] + Cytosine [cytosol]. cytosine transport in via proton symport, encoded by MSMEG_1683 or (MSMEG_1177 and MSMEG_3402 and MSMEG_5730 and MSMEG_6660 and MSMEG_4458 and MSMEG_5653 and MSMEG_3556 and MSMEG_2972).
- H+ [extracellular space] + D-Galactonate [extracellular space] <-> H+ [cytosol] + D-Galactonate [cytosol]. D-galactonate transport via proton symport, reversible, encoded by MSMEG_2549 and MSMEG_5347 and MSMEG_6178.
- H+ [extracellular space] + Thiamin [extracellular space] <-> H+ [cytosol] + Thiamin [cytosol]. Thiamine transporter, encoded by MSMEG_1177 and MSMEG_3402 and MSMEG_5730 and MSMEG_6660 and MSMEG_4458 and MSMEG_5653 and MSMEG_3556 and MSMEG_2972.
- H2O [cytosol] + ATP [cytosol] + Thyminose [extracellular space] -> ADP [cytosol] + Phosphate [cytosol] + H+ [cytosol] + Thyminose [cytosol]. monosaccharide-transporting ATPase (EC 3.6.3.17), encoded by MSMEG_1710 and MSMEG_4000 and MSMEG_4170 and MSMEG_3090 and MSMEG_1373 and MSMEG_3091 and MSMEG_1709.
- Arsenate [cytosol] -> Arsenate [extracellular space]. Arsenate transporter, encoded by MSMEG_6072.
- Phosphate [cytosol] + H+ [cytosol] -> Phosphate [extracellular space] + H+ [extracellular space]. Inorganic phosphate transporter (EC 2.A.20.-.-), encoded by MSMEG_1064.
- L-Alanine [extracellular space] + Na+ [extracellular space] <-> L-Alanine [cytosol] + Na+ [cytosol]. Alanine-Sodium symporter, encoded by MSMEG_1052 and MSMEG_2332.
- Zn2+ [cytosol] + H+ [extracellular space] + K+ [extracellular space] <-> Zn2+ [extracellular space] + H+ [cytosol] + K+ [cytosol]. ZN2t4, encoded by MSMEG_0755.
- L-Tryptophan [extracellular space] + H+ [extracellular space] <-> L-Tryptophan [cytosol] + H+ [cytosol]. L-tryptophan transport in via proton symport (EC 2.A.3.1.-), encoded by MSMEG_6196.
- H2O [cytosol] + ATP [cytosol] + Gly-Tyr [extracellular space] -> ADP [cytosol] + Phosphate [cytosol] + H+ [cytosol] + Gly-Tyr [cytosol]. Gly-Try ABC transporters (EC 3.A.1.5.-), encoded by (MSMEG_4357 and MSMEG_6120 and MSMEG_0639) or (MSMEG_4996 and MSMEG_4387) or (MSMEG_6121 and MSMEG_0640) or (MSMEG_1084 and MSMEG_4354 and MSMEG_6865) or (MSMEG_4385 and MSMEG_4101 and MSMEG_0643 and MSMEG_4545 and MSMEG_4999).
- H+ [cytosol] + Na+ [extracellular space] <-> H+ [extracellular space] + Na+ [cytosol]. Proton sodium antiport, encoded by MSMEG_2775 or (MSMEG_0764 and MSMEG_4682 and MSMEG_5825) or (MSMEG_0764 and MSMEG_4682 and MSMEG_5825).
- Co2+ [cytosol] <-> Co2+ [extracellular space]. cobalt transport in/out via permease (no H+), encoded by MSMEG_0111 and MSMEG_5056.
- H2O [cytosol] + ATP [cytosol] + L-Methionine S-oxide [extracellular space] -> ADP [cytosol] + Phosphate [cytosol] + H+ [cytosol] + L-Methionine S-oxide [cytosol]. L-methionine S-oxide transport via ABC system, encoded by MSMEG_3057 and MSMEG_5809 and MSMEG_3058 and MSMEG_5808.
- Cl- [cytosol] <-> Cl- [extracellular space]. chlorideion transport out via diffusion, encoded by MSMEG_6465.
- H2O [cytosol] + ATP [cytosol] + Ala-Leu [extracellular space] -> ADP [cytosol] + Phosphate [cytosol] + H+ [cytosol] + Ala-Leu [cytosol]. oligopeptide-transporting ATPase (EC 3.6.3.23, 3.A.1.5.-), encoded by (MSMEG_0639 and MSMEG_6120 and MSMEG_4357) or (MSMEG_4996 and MSMEG_4387) or (MSMEG_6121 and MSMEG_0640) or (MSMEG_1084 and MSMEG_4354 and MSMEG_6865) or (MSMEG_4385 and MSMEG_4101 and MSMEG_0643 and MSMEG_4545 and MSMEG_4999).
- H+ [extracellular space] + K+ [extracellular space] + Cd2+ [cytosol] <-> H+ [cytosol] + K+ [cytosol] + Cd2+ [extracellular space]. cadminum transport out via antiport, encoded by MSMEG_0755.
- H+ [extracellular space] + Aminoethanol [extracellular space] <-> H+ [cytosol] + Aminoethanol [cytosol]. ethanolamine transport in/out via proton symport (EC 2.A.3.5.-), encoded by MSMEG_1552.
- H2O [cytosol] + ATP [cytosol] + L-Cysteate [extracellular space] -> ADP [cytosol] + Phosphate [cytosol] + H+ [cytosol] + L-Cysteate [cytosol]. cysteate transport via ABC system, encoded by MSMEG_3853 and MSMEG_0551 and MSMEG_0549 and MSMEG_5530 and MSMEG_4520 and MSMEG_4587 and MSMEG_5531 and MSMEG_5529 and MSMEG_0550 and MSMEG_4588 and MSMEG_3852 and MSMEG_3854.
- D-Glucose [extracellular space] + H+ [cytosol] + D-Mannose [cytosol] <-> D-Glucose [cytosol] + H+ [extracellular space] + D-Mannose [extracellular space]. glucose/mannose:H+ permease, encoded by MSMEG_2004.
- H2O [cytosol] + ATP [cytosol] + gly-asp-L [extracellular space] -> ADP [cytosol] + Phosphate [cytosol] + H+ [cytosol] + gly-asp-L [cytosol]. oligopeptide-transporting ATPase (EC 3.6.3.23), encoded by (MSMEG_0639 and MSMEG_6120 and MSMEG_4357) or (MSMEG_4996 and MSMEG_4387) or (MSMEG_6121 and MSMEG_0640) or (MSMEG_1084 and MSMEG_4354 and MSMEG_6865) or (MSMEG_4385 and MSMEG_4101 and MSMEG_0643 and MSMEG_4545 and MSMEG_4999).
- H2O [cytosol] + ATP [cytosol] + Fe(III)dicitrate [extracellular space] -> ADP [cytosol] + Phosphate [cytosol] + H+ [cytosol] + Fe(III)dicitrate [cytosol]. Fe(III)dicitrate-ABC transport (EC 3.6.3.34, 7.2.2.r), encoded by MSMEG_2319 and MSMEG_1039.
- H+ [extracellular space] + Nitrate [extracellular space] <-> H+ [cytosol] + Nitrate [cytosol]. nitrate transport in via proton symport, encoded by MSMEG_0433 and MSMEG_2537.
- H2O [cytosol] + ATP [cytosol] + MOPS [extracellular space] -> ADP [cytosol] + Phosphate [cytosol] + H+ [cytosol] + MOPS [cytosol]. MOPS transport via ABC system, encoded by MSMEG_3853 and MSMEG_0551 and MSMEG_0549 and MSMEG_5530 and MSMEG_4520 and MSMEG_4587 and MSMEG_5531 and MSMEG_5529 and MSMEG_0550 and MSMEG_4588 and MSMEG_3852 and MSMEG_3854.
- H+ [extracellular space] + HYXN [extracellular space] <-> H+ [cytosol] + HYXN [cytosol]. Hypoxanthine ion-coupled transport, encoded by MSMEG_0564.
- H2O [cytosol] + ATP [cytosol] + gly-pro-L [extracellular space] -> ADP [cytosol] + Phosphate [cytosol] + H+ [cytosol] + gly-pro-L [cytosol]. Dipeptide transport via ABC system (gly-pro-L) (EC 3.A.1.5.-), encoded by (MSMEG_4357 and MSMEG_6120 and MSMEG_0639) or (MSMEG_4996 and MSMEG_4387) or (MSMEG_6121 and MSMEG_0640) or (MSMEG_1084 and MSMEG_4354 and MSMEG_6865) or (MSMEG_4385 and MSMEG_4101 and MSMEG_0643 and MSMEG_4545 and MSMEG_4999).
- Sulfate [extracellular space] + H+ [extracellular space] <-> Sulfate [cytosol] + H+ [cytosol]. sulfate transport in via proton symport (EC 2.A.53.-.-), encoded by MSMEG_6453 and MSMEG_1235 and MSMEG_1448.
- 0.5 O2 [cytosol] + 6 H+ [cytosol] + 2 Cytochrome c2+ [cytosol] <-> H2O [cytosol] + 4 H+ [extracellular space] + 2 Cytochrome c3+ [cytosol]. cytochrome-c oxidase (H+/e- = 2) (EC 1.9.3.1), encoded by MSMEG_4260 and MSMEG_4268 and MSMEG_4437.
- H2O [cytosol] + ATP [cytosol] + D-Ribose [cytosol] -> ADP [cytosol] + Phosphate [cytosol] + H+ [cytosol] + D-Ribose [extracellular space]. D-ribose transport out via ABC system (EC 3.A.1.2.-), encoded by MSMEG_1710 and MSMEG_4000 and MSMEG_4170 and MSMEG_3090 and MSMEG_1373 and MSMEG_3091 and MSMEG_1709.
- H2O [cytosol] + ATP [cytosol] + Gly-Leu [extracellular space] -> ADP [cytosol] + Phosphate [cytosol] + H+ [cytosol] + Gly-Leu [cytosol]. Gly-Leu ABC transporters (EC 3.A.1.5.-), encoded by (MSMEG_0639 and MSMEG_6120 and MSMEG_4357) or (MSMEG_4996 and MSMEG_4387) or (MSMEG_6121 and MSMEG_0640) or (MSMEG_1084 and MSMEG_4354 and MSMEG_6865) or (MSMEG_4385 and MSMEG_4101 and MSMEG_0643 and MSMEG_4545 and MSMEG_4999).
- H+ [extracellular space] + L-Tyrosine [extracellular space] <-> H+ [cytosol] + L-Tyrosine [cytosol]. TYRt6 (EC 2.A.3.1.-), encoded by MSMEG_6196.
- O2 [extracellular space] <-> O2 [cytosol]. O2 transport via diffusion, no gene assigned.
- H2O [cytosol] + ATP [cytosol] + Vitamin B12 [extracellular space] -> ADP [cytosol] + Phosphate [cytosol] + H+ [cytosol] + Vitamin B12 [cytosol]. Vitamin ABC transport, encoded by MSMEG_6064.
- H+ [extracellular space] + Choline [extracellular space] <-> H+ [cytosol] + Choline [cytosol]. choline transport via proton symport, encoded by MSMEG_1883.
- H2O [cytosol] + ATP [cytosol] + gly-glu-L [extracellular space] -> ADP [cytosol] + Phosphate [cytosol] + H+ [cytosol] + gly-glu-L [cytosol]. Dipeptide transport via ABC system (gly-glu), encoded by (MSMEG_0639 and MSMEG_6120 and MSMEG_4357) or (MSMEG_4996 and MSMEG_4387) or (MSMEG_6121 and MSMEG_0640) or (MSMEG_1084 and MSMEG_4354 and MSMEG_6865) or (MSMEG_4385 and MSMEG_4101 and MSMEG_0643 and MSMEG_4545 and MSMEG_4999).
- H2O [cytosol] + ATP [cytosol] + Ala-Gln [extracellular space] -> ADP [cytosol] + Phosphate [cytosol] + H+ [cytosol] + Ala-Gln [cytosol]. oligopeptide-transporting ATPase (EC 3.6.3.23, 3.A.1.5.-), encoded by (MSMEG_0639 and MSMEG_6120 and MSMEG_4357) or (MSMEG_4996 and MSMEG_4387) or (MSMEG_6121 and MSMEG_0640) or (MSMEG_1084 and MSMEG_4354 and MSMEG_6865) or (MSMEG_4385 and MSMEG_4101 and MSMEG_0643 and MSMEG_4545 and MSMEG_4999).
- H+ [extracellular space] + Uracil [extracellular space] <-> H+ [cytosol] + Uracil [cytosol]. Uracil permease (EC 2.A.40.-.-), encoded by (MSMEG_1177 and MSMEG_3402 and MSMEG_5730 and MSMEG_6660 and MSMEG_4458 and MSMEG_5653 and MSMEG_3556 and MSMEG_2972) or (MSMEG_4011 and MSMEG_0810).
- H2O [cytosol] + ATP [cytosol] + met-L-ala-L [extracellular space] -> ADP [cytosol] + Phosphate [cytosol] + H+ [cytosol] + met-L-ala-L [cytosol]. Dipeptide transport via ABC system (met-ala) (EC 3.A.1.5.-), encoded by (MSMEG_4357 and MSMEG_6120 and MSMEG_0639) or (MSMEG_4996 and MSMEG_4387) or (MSMEG_6121 and MSMEG_0640) or (MSMEG_1084 and MSMEG_4354 and MSMEG_6865) or (MSMEG_4385 and MSMEG_4101 and MSMEG_0643 and MSMEG_4545 and MSMEG_4999).
- H2O [cytosol] + ATP [cytosol] + gly-asn-L [extracellular space] -> ADP [cytosol] + Phosphate [cytosol] + H+ [cytosol] + gly-asn-L [cytosol]. Dipeptide transport via ABC system (gly-asn) (EC 3.A.1.5.-), encoded by (MSMEG_4357 and MSMEG_6120 and MSMEG_0639) or (MSMEG_4996 and MSMEG_4387) or (MSMEG_6121 and MSMEG_0640) or (MSMEG_1084 and MSMEG_4354 and MSMEG_6865) or (MSMEG_4385 and MSMEG_4101 and MSMEG_0643 and MSMEG_4545 and MSMEG_4999).
- H2O [cytosol] + ATP [cytosol] + Ala-His [extracellular space] -> ADP [cytosol] + Phosphate [cytosol] + H+ [cytosol] + Ala-His [cytosol]. oligopeptide-transporting ATPase (EC 3.6.3.23, 3.A.1.5.-), encoded by (MSMEG_4357 and MSMEG_6120 and MSMEG_0639) or (MSMEG_4996 and MSMEG_4387) or (MSMEG_6121 and MSMEG_0640) or (MSMEG_1084 and MSMEG_4354 and MSMEG_6865) or (MSMEG_4385 and MSMEG_4101 and MSMEG_0643 and MSMEG_4545 and MSMEG_4999).
- L-Phenylalanine [extracellular space] + H+ [extracellular space] <-> L-Phenylalanine [cytosol] + H+ [cytosol]. PHEt6 (EC 2.A.3.1.-), encoded by MSMEG_6196.
- H+ [extracellular space] + L-Malate [extracellular space] <-> H+ [cytosol] + L-Malate [cytosol]. Maltose permease MAL31 (EC 2.A.56.-.-), encoded by MSMEG_5302.
- CO2 [extracellular space] <-> CO2 [cytosol]. CO2 transporter via diffusion, no gene assigned.
- 4-Hydroxy-benzylalcohol [cytosol] -> 4-Hydroxy-benzylalcohol [extracellular space]. transport of 4-hydroxybenzyl alcohol [extraorganism-cytosol](passive), no gene assigned.
- H2O [cytosol] + ATP [cytosol] + Cu2+ [extracellular space] -> ADP [cytosol] + Phosphate [cytosol] + Cu2+ [cytosol] + H+ [cytosol]. Copper transport via ABC system, encoded by MSMEG_5014 and MSMEG_5403.
- H2O [cytosol] + ATP [cytosol] + Cu2+ [cytosol] -> ADP [cytosol] + Phosphate [cytosol] + Cu2+ [extracellular space] + H+ [cytosol]. Copper-transporting ATPase (EC 3.6.3.-, 3.6.3.4, 3.A.3.-.-), encoded by MSMEG_5014 and MSMEG_5403.
- H2O [cytosol] + ATP [cytosol] + Mg [extracellular space] -> ADP [cytosol] + Phosphate [cytosol] + H+ [cytosol] + Mg [cytosol]. Mg2+-importing ATPase (EC 3.6.3.2, 7.2.2.m), no gene assigned.
- Mg [cytosol] <-> Mg [extracellular space]. magnesium transport in/out via permease (no H+) (EC 1.A.35.-.-), encoded by MSMEG_0111 and MSMEG_5056.
- L-Proline [cytosol] <-> L-Proline [extracellular space]. EX_pro_L_e, encoded by MSMEG_4122 and MSMEG_0818 and MSMEG_2044 and MSMEG_6295 and MSMEG_2952 and MSMEG_3985 and MSMEG_6375 and MSMEG_4889.
- H+ [extracellular space] + L-Proline [extracellular space] <-> H+ [cytosol] + L-Proline [cytosol]. L-proline transport in via proton symport, encoded by MSMEG_4122 and MSMEG_0818 and MSMEG_2044 and MSMEG_6295 and MSMEG_2952 and MSMEG_3985 and MSMEG_6375 and MSMEG_4889.

Genes: MSMEG_3348, MSMEG_6844, MSMEG_5302, MSMEG_3057, MSMEG_3058, MSMEG_5809, MSMEG_5808, MSMEG_5014, MSMEG_5403, MSMEG_3587, MSMEG_4357, MSMEG_6120, MSMEG_0639, MSMEG_4996, MSMEG_4387, MSMEG_6121, MSMEG_0640, MSMEG_1084, MSMEG_4354, MSMEG_6865, MSMEG_4385, MSMEG_4101, MSMEG_0643, MSMEG_4545, MSMEG_4999, MSMEG_1064, MSMEG_0088, MSMEG_4635, MSMEG_2425, MSMEG_6259, MSMEG_3853, MSMEG_0551, MSMEG_5530, MSMEG_4520, MSMEG_4587, MSMEG_5531, MSMEG_5529, MSMEG_0550, MSMEG_3852, MSMEG_4588, MSMEG_0549, MSMEG_3854, MSMEG_5473, MSMEG_3232, MSMEG_3233, MSMEG_5605, MSMEG_5606, MSMEG_1672, MSMEG_4263, MSMEG_4262, MSMEG_3231, MSMEG_2570, MSMEG_1293, MSMEG_1177, MSMEG_3402, MSMEG_5730, MSMEG_6660, MSMEG_4458, MSMEG_5653, MSMEG_3556, MSMEG_2972, MSMEG_2319, MSMEG_1039, MSMEG_6064, MSMEG_1683, MSMEG_2549, MSMEG_5347, MSMEG_6178, MSMEG_1710, MSMEG_4000, MSMEG_4170, MSMEG_3090, MSMEG_1373, MSMEG_3091, MSMEG_1709, MSMEG_6072, MSMEG_1052, MSMEG_2332, MSMEG_0755, MSMEG_6196, MSMEG_4122, MSMEG_0818, MSMEG_2044, MSMEG_6295, MSMEG_2952, MSMEG_3985, MSMEG_6375, MSMEG_4889, MSMEG_2775, MSMEG_0764, MSMEG_4682, MSMEG_5825, MSMEG_0111, MSMEG_5056, MSMEG_6465, MSMEG_1552, MSMEG_2004, MSMEG_0433, MSMEG_2537, MSMEG_0564, MSMEG_6453, MSMEG_1235, MSMEG_1448, MSMEG_4260, MSMEG_4268, MSMEG_4437, MSMEG_1883, MSMEG_4011, MSMEG_0810